Organism: Anthoceros agrestis
Source: MapMan bin assignment (PLAZA 5.0)

Genes assigned to this bin (1):
- AagrBONN_evm.TU.Sc2ySwM_362.1402

MapMan bin: Protein modification > phosphorylation > CMGC protein kinase superfamily > CDK protein kinase families > protein kinase (CDK9)
Identifier: 18.4.3.1.8
Parent bin: Protein modification > phosphorylation > CMGC protein kinase superfamily > CDK protein kinase families
